EMBL GEMs Rhodopirellula baltica SH 1: Citric Acid Cycle
Organism: Rhodopirellula baltica SH 1
11 reactions and 16 genes.
The model file names no subsystems; reactions are grouped by the subsystem or pathway that their identifiers have in BiGG, VMH, KEGG or MetaCyc, so a group may be only a fragment of its pathway.

1. Oxoglutarate dehydrogenase (dihydrolipoamide S-succinyltransferase) (AKGDb), EC 2.3.1.61
   Coenzyme A + S Succinyldihydrolipoamide → Succinyl-CoA + Dihydrolipoamide  (cytosol)
   Genes: NP_868764.1

2. Succinyl-CoA synthetase (ADP-forming) (SUCOAS), EC 6.2.1.5
   ATP + Coenzyme A + Succinate ⇌ ADP + Phosphate + Succinyl-CoA  (cytosol)
   Genes: NP_869518.1 and NP_869519.1

3. Fumarase (FUM), EC 4.2.1.2
   Fumarate + H2O ⇌ L-Malate  (cytosol)
   Genes: NP_867926.2

4. Malate dehydrogenase (MDH), EC 1.1.1.37
   L-Malate + Nicotinamide adenine dinucleotide ⇌ H+ + Nicotinamide adenine dinucleotide - reduced + Oxaloacetate  (cytosol)
   Genes: NP_864108.1 or NP_867946.1

5. Citrate synthase (CS), EC 2.3.3.3
   Acetyl-CoA + H2O + Oxaloacetate → Citrate + Coenzyme A + H+  (cytosol)
   Genes: NP_867397.1

6. Aconitase (ACONT), EC 4.2.1.3
   Citrate ⇌ Isocitrate  (cytosol)
   Genes: NP_864749.1

7. Aconitase (half-reaction B, Isocitrate hydro-lyase) (ACONTb), EC 4.2.1.3
   Cis-Aconitate + H2O ⇌ Isocitrate  (cytosol)
   Genes: NP_864749.1

8. Isocitrate dehydrogenase (NADP) (ICDHyr), EC 1.1.1.42
   Isocitrate + Nicotinamide adenine dinucleotide phosphate ⇌ 2-Oxoglutarate + CO2 + Nicotinamide adenine dinucleotide phosphate - reduced  (cytosol)
   Genes: NP_864496.1

9. 2-Oxogluterate dehydrogenase (AKGDH), EC 2.3.1.61
   2-Oxoglutarate + Coenzyme A + Nicotinamide adenine dinucleotide → CO2 + Nicotinamide adenine dinucleotide - reduced + Succinyl-CoA  (cytosol)
   Genes: (NP_864299.1 and NP_868694.1 and NP_868764.1) or (NP_865113.1 and NP_868694.1 and NP_868764.1)

10. Aconitase (half-reaction A, Citrate hydro-lyase) (ACONTa), EC 4.2.1.3
   Citrate ⇌ Cis-Aconitate + H2O  (cytosol)
   Genes: NP_864749.1

11. Succinate dehydrogenase (SUCD1), EC 1.3.5.1
   Flavin adenine dinucleotide reduced + Fumarate → Flavin adenine dinucleotide oxidized + Succinate  (cytosol)
   Genes: NP_864324.1 or (NP_869483.1 and NP_869484.1 and NP_869485.1)

Genes: NP_864749.1, NP_868764.1, NP_864299.1, NP_868694.1, NP_865113.1, NP_867397.1, NP_867926.2, NP_864496.1, NP_864108.1, NP_867946.1, NP_864324.1, NP_869483.1, NP_869484.1, NP_869485.1, NP_869518.1, NP_869519.1